Organism: Durio zibethinus
Source: MapMan bin assignment (PLAZA 5.0)

Genes assigned to this bin (2):
- Duzib106G1150
- Duzib128G0793

MapMan bin: Secondary metabolism > terpenoids > methylerythritol phosphate (MEP) pathway > 1-deoxy-d-xylulose 5-phosphate import > D-xylulose 5-phosphate transporter
Identifier: 9.1.2.1.2
Parent bin: Secondary metabolism > terpenoids > methylerythritol phosphate (MEP) pathway > 1-deoxy-d-xylulose 5-phosphate import
